MapMan bin: Protein homeostasis > ubiquitin-proteasome system > ubiquitin-fold protein deconjugation > ubiquitin deconjugation > UBP deubiquitinase activities > deubiquitinase (UBP6-7)
Species: Daucus carota
Database: MapMan bin assignment (PLAZA 5.0)
Identifier: 19.2.3.1.1.4
Parent bin: Protein homeostasis > ubiquitin-proteasome system > ubiquitin-fold protein deconjugation > ubiquitin deconjugation > UBP deubiquitinase activities

Genes assigned to this bin (2):
- DCAR_007610
- DCAR_007611
